AGORA2 Bacteroides stercoris ERR1203945: Cell wall biosynthesis
Organism: Bacteroides stercoris ERR1203945
29 reactions and 14 genes.

reaction | equation | compartment | EC | gene rule | PMID
G1PACT: glucosamine-1-phosphate N-acetyltransferase | Acetyl-CoA + D-Glucosamine 1-phosphate → N-Acetyl-D-glucosamine 1-phosphate + CoA + H+ | cytosol | 2.3.1.157 | - | -
GLNSP1: glutamine synthetase (uaaAgld) | ATP + Ammonium + Undecaprenyl-diphospho-N-acetylmuramoyl-(N-acetylglucosamine)-L-alanyl-D-glutamyl-L-lysyl-D-alanyl-D-alanine → ADP + H+ + phosphate + Undecaprenyl-diphospho-N-acetylmuramoyl-(N-acetylglucosamine)-L-alanyl-D-glutaminyl-L-lysyl-D-alanyl-D-alanine | cytosol | 6.3.1.2 | ERR1203945.contigs.RAST.CDS.294 | -
PGAMT: phosphoglucosamine mutase | D-Glucosamine 1-phosphate ⇌ D-Glucosamine 6-phosphate | cytosol | 5.4.2.10 | ERR1203945.contigs.RAST.CDS.2975 | -
TDPDRE: DTDP-4-Dehydrorhamnose 3, 5-Epimerase | dTDP-4-dehydro-6-deoxy-alpha-D-glucose(2-) → dTDP-4-dehydro-6-deoxy-L-mannose(2-) | cytosol | 5.1.3.13 | ERR1203945.contigs.RAST.CDS.430 | -
TECA5S140: myristoyl-lipoteichoic acid synthesis (n=24), linked, N-acetylglucosamine substituted | Myristoyllipoteichoic acid (n=24), linked, unsubstituted + 24 UDP-N-acetyl-alpha-D-glucosamine(2-) ⇌ 24 H+ + Myristoyllipoteichoic acid (n=24), linked, N-acetyl-D-glucosamine + 24 UDP | cytosol | 2.7.8.- | ERR1203945.contigs.RAST.CDS.703 | -
TECA5S160: palmitoyl-lipoteichoic acid synthesis (n=24), linked, N-acetylglucosamine substituted | Palmitoyllipoteichoic acid (n=24), linked, unsubstituted + 24 UDP-N-acetyl-alpha-D-glucosamine(2-) ⇌ 24 H+ + Palmitoyllipoteichoic acid (n=24), linked, N-acetyl-D-glucosamine + 24 UDP | cytosol | 2.7.8.- | ERR1203945.contigs.RAST.CDS.703 | -
TECA5S180: stearoyl-lipoteichoic acid synthesis (n=24), linked, N-acetylglucosamine substituted | Stearoyllipoteichoic acid (n=24), linked, unsubstituted + 24 UDP-N-acetyl-alpha-D-glucosamine(2-) ⇌ 24 H+ + Stearoyllipoteichoic acid (n=24), linked, N-acetyl-D-glucosamine + 24 UDP | cytosol | 2.7.8.- | ERR1203945.contigs.RAST.CDS.703 | -
TECA5SAI15: anteisopentadecanoyl-lipoteichoic acid synthesis (n=24), linked, N-acetylglucosamine substituted | Anteisopentadecanoyllipoteichoic acid (n=24), linked, unsubstituted + 24 UDP-N-acetyl-alpha-D-glucosamine(2-) ⇌ Anteisopentadecanoyllipoteichoic acid (n=24), linked, N-acetyl-D-glucosamine + 24 H+ + 24 UDP | cytosol | 2.7.8.- | ERR1203945.contigs.RAST.CDS.703 | -
TECA5SAI17: anteisoheptadecanoyl-lipoteichoic acid synthesis (n=24), linked, N-acetylglucosamine substituted | Anteisoheptadecanoyllipoteichoic acid (n=24), linked, unsubstituted + 24 UDP-N-acetyl-alpha-D-glucosamine(2-) ⇌ Anteisoheptadecanoyllipoteichoic acid (n=24), linked, N-acetyl-D-glucosamine + 24 H+ + 24 UDP | cytosol | 2.7.8.- | ERR1203945.contigs.RAST.CDS.703 | -
TECA5SI14: isotetradecanoyl-lipoteichoic acid synthesis (n=24), linked, N-acetylglucosamine substituted | Isotetradecanoyllipoteichoic acid (n=24), linked, unsubstituted + 24 UDP-N-acetyl-alpha-D-glucosamine(2-) ⇌ 24 H+ + Isotetradecanoyllipoteichoic acid (n=24), linked, N-acetyl-D-glucosamine + 24 UDP | cytosol | 2.7.8.- | ERR1203945.contigs.RAST.CDS.703 | -
TECA5SI15: isopentadecanoyl-lipoteichoic acid synthesis (n=24), linked, N-acetylglucosamine substituted | Isopentadecanoyllipoteichoic acid (n=24), linked, unsubstituted + 24 UDP-N-acetyl-alpha-D-glucosamine(2-) ⇌ 24 H+ + Isopentadecanoyllipoteichoic acid (n=24), linked, N-acetyl-D-glucosamine + 24 UDP | cytosol | 2.7.8.- | ERR1203945.contigs.RAST.CDS.703 | -
TECA5SI16: isohexadecanoyl-lipoteichoic acid synthesis (n=24), linked, N-acetylglucosamine substituted | Isohexadecanoyllipoteichoic acid (n=24), linked, unsubstituted + 24 UDP-N-acetyl-alpha-D-glucosamine(2-) ⇌ 24 H+ + Isohexadecanoyllipoteichoic acid (n=24), linked, N-acetyl-D-glucosamine + 24 UDP | cytosol | 2.7.8.- | ERR1203945.contigs.RAST.CDS.703 | -
TECA5SI17: isoheptadecanoyl-lipoteichoic acid synthesis (n=24), linked, N-acetylglucosamine substituted | Isoheptadecanoyllipoteichoic acid (n=24), linked, unsubstituted + 24 UDP-N-acetyl-alpha-D-glucosamine(2-) ⇌ 24 H+ + Isoheptadecanoyllipoteichoic acid (n=24), linked, N-acetyl-D-glucosamine + 24 UDP | cytosol | 2.7.8.- | ERR1203945.contigs.RAST.CDS.703 | -
TEICH45: teichuronic acid n=45 unlinked GalNAc-GlcA repeated | 45 UDP-N-acetyl-D-galactosamine(2-) + 45 UDP-D-glucuronate ⇌ 45 H+ + teichuronic acid (GlcA + GalNac, 45 repeating unit) + 45 UDP + 45 UMP | cytosol | - | unknown genes and ERR1203945.contigs.RAST.CDS.1056 and unknown genes | -
UAPGR: UDP-N-acetylenolpyruvoylglucosamine reductase | H+ + NADPH + UDP-N-acetyl-3-O-(1-carboxyvinyl)-D-glucosamine → NADP+ + UDP-N-acetylmuramate | cytosol | 1.1.1.158 | ERR1203945.contigs.RAST.CDS.875 | -
UAMAS: UDP-N-acetylmuramoyl-L-alanine synthetase | L-alanine + ATP + UDP-N-acetylmuramate → ADP + H+ + phosphate + UDP-N-acetylmuramoyl-L-alanine | cytosol | 6.3.2.8 | ERR1203945.contigs.RAST.CDS.1138 | -
UAMAGS: UDP-N-acetylmuramoyl-L-alanyl-D-glutamate synthetase | ATP + D-Glutamate + UDP-N-acetylmuramoyl-L-alanine → ADP + H+ + phosphate + UDP-N-acetylmuramoyl-L-alanyl-D-glutamate | cytosol | 6.3.2.9 | ERR1203945.contigs.RAST.CDS.1135 | -
UAAGDS: UDP-N-acetylmuramoyl-L-alanyl-D-glutamyl-meso-2,6-diaminopimelate synthetase | meso-2,6-Diaminoheptanedioate + ATP + UDP-N-acetylmuramoyl-L-alanyl-D-glutamate → ADP + H+ + phosphate + UDP-N-acetylmuramoyl-L-alanyl-D-gamma-glutamyl-meso-2,6-diaminopimelate | cytosol | 6.3.2.13 | ERR1203945.contigs.RAST.CDS.1133 | -
UGMDDS: UDP-N-acetylmuramoyl-L-alanyl-D-glutamyl-meso-2,6-diaminopimeloyl-D-alanyl-D-alanine synthetase | D-Alanyl-D-alanine + ATP + UDP-N-acetylmuramoyl-L-alanyl-D-gamma-glutamyl-meso-2,6-diaminopimelate → ADP + H+ + phosphate + UDP-N-acetylmuramoyl-L-alanyl-D-glutamyl-meso-2,6-diaminopimeloyl-D-alanyl-D-alanine | cytosol | 6.3.2.15 | - | -
PAPPT3: phospho-N-acetylmuramoyl-pentapeptide-transferase (meso-2,6-diaminopimelate) | Undecaprenyl phosphate + UDP-N-acetylmuramoyl-L-alanyl-D-glutamyl-meso-2,6-diaminopimeloyl-D-alanyl-D-alanine → Undecaprenyl-diphospho-N-acetylmuramoyl-L-alanyl-D-glutamyl-meso-2,6-diaminopimeloyl-D-alanyl-D-alanine + UMP | cytosol | 2.7.8.13 | ERR1203945.contigs.RAST.CDS.1134 | -
UAGPT3: UDP-N-acetylglucosamine-N-acetylmuramyl-(pentapeptide)pyrophosphoryl-undecaprenol N-acetylglucosamine transferase | UDP-N-acetyl-alpha-D-glucosamine(2-) + Undecaprenyl-diphospho-N-acetylmuramoyl-L-alanyl-D-glutamyl-meso-2,6-diaminopimeloyl-D-alanyl-D-alanine → H+ + Undecaprenyl-diphospho-N-acetylmuramoyl-(N-acetylglucosamine)-L-ala-D-glu-meso-2,6-diaminopimeloyl-D-ala-D-ala + UDP | cytosol | 2.4.1.227 | ERR1203945.contigs.RAST.CDS.1137 | -
GLNSP3: glutamine synthetase (uaagmda) | ATP + Ammonium + Undecaprenyl-diphospho-N-acetylmuramoyl-(N-acetylglucosamine)-L-ala-D-glu-meso-2,6-diaminopimeloyl-D-ala-D-ala → ADP + H+ + phosphate + Undecaprenyl-diphospho-N-acetylmuramoyl-(N-acetylglucosamine)-L-alanyl-D-glutaminyl-meso-2,6-diaminopimeloyl-D-alanyl-D-alanine | cytosol | 6.3.1.2 | ERR1203945.contigs.RAST.CDS.294 | -
PEPGLY: Peptidoglycan subunit synthesis | Peptidoglycan polymer (n-1 subunits) + H+ + Undecaprenyl-diphospho-N-acetylmuramoyl-(N-acetylglucosamine)-L-ala-D-glu-meso-2,6-diaminopimeloyl-D-ala-D-ala → Peptidoglycan polymer (n subunits) + CO2 + Undecaprenyl diphosphate | cytosol | - | - | -
UDCPDP: undecaprenyl-diphosphatase | H2O + Undecaprenyl diphosphate → H+ + phosphate + Undecaprenyl phosphate | cytosol | 3.6.1.27 | ERR1203945.contigs.RAST.CDS.2006 | -
ACGAMT: UDP-N-acetylglucosamine:undecaprenylphosphate N-acetylglucosamine -1-phosphate transferase | UDP-N-acetyl-alpha-D-glucosamine(2-) + Undecaprenyl phosphate → UMP + Undecaprenyl diphospho N-acetyl-glucosamine | cytosol | 2.7.8.33 | ERR1203945.contigs.RAST.CDS.703 | -
PAPPT2: phospho-N-acetylmuramoyl-pentapeptide-transferase (gamma-glutamate) | UDP-N-acetylmuramoyl-L-alanyl-gamma-D-glutamyl-L-lysyl-D-alanyl-D-alanine + Undecaprenyl phosphate → Undecaprenyl-diphospho-N-acetylmuramoyl-L-alanyl-gamma-D-glutamyl-L-lysyl-D-alanyl-D-alanine + UMP | cytosol | 2.7.8.13 | ERR1203945.contigs.RAST.CDS.1134 | -
UAGPT2: UDP-N-acetylglucosamine-N-acetylmuramyl-(pentapeptide)pyrophosphoryl-undecaprenol N-acetylglucosamine transferase | Undecaprenyl-diphospho-N-acetylmuramoyl-L-alanyl-gamma-D-glutamyl-L-lysyl-D-alanyl-D-alanine + UDP-N-acetyl-alpha-D-glucosamine(2-) → H+ + Undecaprenyl-diphospho-N-acetylmuramoyl-(N-acetylglucosamine)-L-alanyl-gamma-D-glutamyl-L-lysyl-D-alanyl-D-alanine + UDP | cytosol | 2.4.1.227 | ERR1203945.contigs.RAST.CDS.1137 | -
GLNSP2: glutamine synthetase (uaaGgla) | ATP + Ammonium + Undecaprenyl-diphospho-N-acetylmuramoyl-(N-acetylglucosamine)-L-alanyl-gamma-D-glutamyl-L-lysyl-D-alanyl-D-alanine → ADP + H+ + phosphate + Undecaprenyl-diphospho-N-acetylmuramoyl-(N-acetylglucosamine)-L-alanyl-D-isoglutaminyl-L-lysyl-D-alanyl-D-alanine | cytosol | 6.3.1.2 | ERR1203945.contigs.RAST.CDS.294 | -
UDCPDPS: Undecaprenyl diphosphate synthase | Farnesyl diphosphate + 8 Isopentenyl diphosphate → 8 Diphosphate + Undecaprenyl diphosphate | cytosol | 2.5.1.31 | ERR1203945.contigs.RAST.CDS.1578 or ERR1203945.contigs.RAST.CDS.1263 | -

Genes: ERR1203945.contigs.RAST.CDS.703, ERR1203945.contigs.RAST.CDS.294, ERR1203945.contigs.RAST.CDS.1134, ERR1203945.contigs.RAST.CDS.2975, ERR1203945.contigs.RAST.CDS.430, ERR1203945.contigs.RAST.CDS.1056, ERR1203945.contigs.RAST.CDS.1133, ERR1203945.contigs.RAST.CDS.1137, ERR1203945.contigs.RAST.CDS.1135, ERR1203945.contigs.RAST.CDS.1138, ERR1203945.contigs.RAST.CDS.875, ERR1203945.contigs.RAST.CDS.2006, ERR1203945.contigs.RAST.CDS.1578, ERR1203945.contigs.RAST.CDS.1263